Trehalose biosynthesis in Streptomyces pluripotens

Class: Glycan biosynthesis. Proteins placed by automatic annotation (unreviewed entries).

Member: trehalose-phosphatase (EC 3.1.3.12). Genes: otsB (LK07_19355, A0A221P1Z7)
  alpha,alpha-trehalose 6-phosphate + H2O = alpha,alpha-trehalose + phosphate [RHEA:23420]
Other members. Genes: treZ (LK07_27880, A0A221P4S7)
